Isoleucine biosynthesis from threonine

Organism: Citrus clementina
Source: Plant Reactome R-CCL-1119460; GO: L-isoleucine biosynthetic process (GO:1901705)

Inferred computationally, by protein orthology, from the curated rice pathway; names of forms and residue numbers follow that pathway's proteins.

Part of: Amino acid biosynthesis

Steps in order:

Step 1. threonine ammonia-lyase
Inputs: L-Thr
Outputs: 2OBUTA + NH3
Takes place in: cytosol
Catalysed by: LOC18038643, threonine deaminase activity (EC 4.3.1.19)
Where:
  L-Thr = L-threonine zwitterion
  2OBUTA = 2-oxobutanoate
Leads to: step 2

Step 2. acetolactate synthase
Inputs: 2OBUTA + PYR
Outputs: 2-aceto-2-hydroxy-butyrate + CO2
Takes place in: cytosol
Catalysed by: acetolactate synthase, acetolactate synthase activity (EC 2.2.1.6)
Where:
  PYR = pyruvate
  2-aceto-2-hydroxy-butyrate = (S)-2-acetyl-2-hydroxybutanoic acid
  acetolactate synthase = any of LOC18050611, Homologues of ACT domain containing protein (LOC_OS02G39570.1), LOC18038162, LOC18040347
  Homologues of ACT domain containing protein (LOC_OS02G39570.1) = any of LOC18050510, LOC18050611
Leads to: step 3

Step 3. ketol-acid reductoisomerase
Inputs: 2-aceto-2-hydroxy-butyrate + NADPH + H+
Outputs: 2,3-dihydroxy-3-methylvalerate + NADP+
Takes place in: cytosol
Catalysed by: Homologues of ketol-acid reductoisomerase (LOC_OS05G49800.1), ketol-acid reductoisomerase activity (EC 1.1.1.86)
Where:
  2,3-dihydroxy-3-methylvalerate = (2R,3R)-2,3-dihydroxy-3-methylpentanoic acid
  Homologues of ketol-acid reductoisomerase (LOC_OS05G49800.1) = any of LOC18031532, LOC18053612
Leads to: step 4

Step 4. dihydroxy-acid dehydratase
Inputs: 2,3-dihydroxy-3-methylvalerate
Outputs: 2-keto-3-methyl-valerate + H2O
Takes place in: cytosol
Catalysed by: LOC18032233, dihydroxy-acid dehydratase activity (EC 4.2.1.9)
Where:
  2-keto-3-methyl-valerate = (S)-3-methyl-2-oxovaleric acid
Leads to: step 5

Step 5. branched-chain amino acid aminotransferase
Inputs: 2-keto-3-methyl-valerate + L-Glu
Outputs: L-Ile + 2OG
Takes place in: cytosol
Catalysed by: LOC18036604, branched-chain-amino-acid:2-oxoglutarate transaminase activity (EC 2.6.1.42)
Where:
  L-Glu = L-glutamate(1-)
  L-Ile = L-isoleucine zwitterion
  2OG = 2-oxoglutarate(2-)

Genes (9): LOC18031532, LOC18032233, LOC18036604, LOC18038162, LOC18038643, LOC18040347, LOC18050510, LOC18050611, LOC18053612